# IL11
Organism: Homo sapiens
Evidence: text mining, prediction, high-throughput screens or automatic expansion of pathway diagrams; not curated as such by hand
Identifier: P20809
Protein name: Interleukin-11

Text-mined or predicted regulation:
1. FOS (Protein c-Fos) induces transcription of IL11 [ExTRI; PMID 24036113]
2. HIF1A (Hypoxia-inducible factor 1-alpha) induces transcription of IL11 [ExTRI; PMID 23549086]
3. RUNX2 (Runt-related transcription factor 2) induces transcription of IL11 [GEREDB; PMID 14702386]
4. Transcription factors without a cited paper, each regulates transcription of IL11: EGR1, TFAP2C [PAZAR, DoRothEA confidence D]; TP53 [RegNetwork, TRED, DoRothEA confidence D]